A KEGG organism pathway
Organism: Pseudoalteromonas distincta (Prokaryotes > Bacteria > other Gammaproteobacteria > Pseudoalteromonas)
The steps and any description are KEGG's general ones. This genome's genes are matched to them by orthology.

[Reaction sequence 1]
1) Acetyl-CoA <=> Acetyl phosphate. Acetyl-CoA + Orthophosphate <=> CoA + Acetyl phosphate (R00230, EC 2.3.1.8). Catalysed by phosphate acetyltransferase: FFU37_05790.
2) Acetyl phosphate <=> Acetate. ATP + Acetate <=> ADP + Acetyl phosphate (R00315, EC 2.7.2.1). Catalysed by acetate kinase: FFU37_05795.

[Reaction sequence 2 (genes listed for only part of it)]
1) Acetyl-CoA => Pyruvate. Reaction R01196 or R10866. No gene is listed for this step.
2) Pyruvate => Phosphoenolpyruvate. ATP + Pyruvate + H2O <=> AMP + Phosphoenolpyruvate + Orthophosphate (R00199, EC 2.7.9.2). Catalysed by pyruvate, water dikinase: ppsA (FFU37_17325).
3) Phosphoenolpyruvate => Oxaloacetate. Orthophosphate + Oxaloacetate <=> H2O + Phosphoenolpyruvate + CO2 (R00345, EC 4.1.1.31). Catalysed by phosphoenolpyruvate carboxylase: FFU37_19535.
4) Oxaloacetate => (S)-Malate. (S)-Malate + NAD+ <=> Oxaloacetate + NADH + H+ (R00342, EC 1.1.1.37). Catalysed by malate dehydrogenase: mdh (FFU37_13340).
5) (S)-Malate <=> Fumarate. (S)-Malate <=> Fumarate + H2O (R01082, EC 4.2.1.2). Catalysed by fumarate hydratase, class I: FFU37_09085; fumarate hydratase, class II: FFU37_15700.
6) Fumarate <=> Succinate. Quinone + Succinate <=> Hydroquinone + Fumarate (R02164, EC 1.3.5.1). Catalysed by succinate dehydrogenase flavoprotein subunit: sdhA (FFU37_07255); succinate dehydrogenase iron-sulfur subunit: FFU37_07250; succinate dehydrogenase cytochrome b subunit: sdhC (FFU37_07265); succinate dehydrogenase membrane anchor subunit: sdhD (FFU37_07260).
7) Succinate => Succinyl-CoA. ATP + Succinate + CoA <=> ADP + Orthophosphate + Succinyl-CoA (R00405, EC 6.2.1.5). Catalysed by succinyl-CoA synthetase alpha subunit: sucD (FFU37_07230); succinyl-CoA synthetase beta subunit: sucC (FFU37_07235).
8) Succinyl-CoA => 2-Oxoglutarate. Reaction R01197. No gene is listed for this step.
9) 2-Oxoglutarate => Isocitrate. Isocitrate + NADP+ <=> 2-Oxoglutarate + CO2 + NADPH + H+ (R00267, EC 1.1.1.42). Catalysed by isocitrate dehydrogenase: FFU37_05630, FFU37_07705.
10) Isocitrate => cis-Aconitate. Isocitrate <=> cis-Aconitate + H2O (R01900, EC 4.2.1.3). Catalysed by aconitate hydratase 2 / 2-methylisocitrate dehydratase: acnB (FFU37_16375); aconitate hydratase A / 2-methylisocitrate dehydratase: acnA (FFU37_16245).
11) cis-Aconitate => Citrate. Citrate <=> cis-Aconitate + H2O (R01325, EC 4.2.1.3). Catalysed by aconitate hydratase 2 / 2-methylisocitrate dehydratase: acnB; aconitate hydratase A / 2-methylisocitrate dehydratase: acnA.
12) Citrate => (3S)-Citryl-CoA. Reaction R01322. No gene is listed for this step.
13) (3S)-Citryl-CoA => Oxaloacetate + Acetyl-CoA. Reaction R00354. No gene is listed for this step.

[Further reactions]
* Acetyl-CoA => Malonyl-CoA. ATP + Acetyl-CoA + HCO3- <=> ADP + Orthophosphate + Malonyl-CoA (R00742, EC 6.4.1.2). Catalysed by acetyl-CoA carboxylase, biotin carboxylase subunit: accC (FFU37_16565); acetyl-CoA carboxylase carboxyl transferase subunit alpha: accA (FFU37_03990); acetyl-CoA carboxylase carboxyl transferase subunit beta: FFU37_03660; acetyl-CoA carboxylase biotin carboxyl carrier protein: FFU37_16560.
* Acetoacetyl-CoA => Acetyl-CoA. 2 Acetyl-CoA <=> CoA + Acetoacetyl-CoA (R00238, EC 2.3.1.9). Catalysed by acetyl-CoA C-acetyltransferase: FFU37_06475.
* 10-Formyltetrahydrofolate => 5,10-Methenyltetrahydrofolate. 5,10-Methenyltetrahydrofolate + H2O <=> 10-Formyltetrahydrofolate + H+ (R01655, EC 3.5.4.9). Catalysed by methylenetetrahydrofolate dehydrogenase (NADP+) / methenyltetrahydrofolate cyclohydrolase: folD (FFU37_03715).
* 5,10-Methenyltetrahydrofolate => 5,10-Methylenetetrahydrofolate. 5,10-Methylenetetrahydrofolate + NADP+ <=> 5,10-Methenyltetrahydrofolate + NADPH (R01220, EC 1.5.1.5). Catalysed by methylenetetrahydrofolate dehydrogenase (NADP+) / methenyltetrahydrofolate cyclohydrolase: folD.
* Acetate => Acetyl-CoA. ATP + Acetate + CoA <=> AMP + Diphosphate + Acetyl-CoA (R00235, EC 6.2.1.1). Catalysed by acetyl-CoA synthetase: acs (FFU37_11425).

Name of this pathway: Carbon fixation pathways in prokaryotes - Pseudoalteromonas distincta
KEGG pathway pdv00720
Class: Metabolism > Energy metabolism

[Modules complete in this genome]
* Phosphate acetyltransferase-acetate kinase pathway, acetyl-CoA => acetate (M00579)
